L-ascorbate biosynthesis in Actinomadura latina

Class: Cofactor biosynthesis. Proteins placed by automatic annotation (unreviewed entries).

Other members. Genes: HGB48_11590 (A0A846Z0R4)
